Propanoate metabolism - Pseudoduganella lutea
KEGG pathway plue00640
Organism: Pseudoduganella lutea (Prokaryotes > Bacteria > Betaproteobacteria > Pseudoduganella)
Projected from a reference pathway through KEGG orthologs, so not all of it need apply to this organism.
Only part of this genome's gene assignments is listed here.
Class: Metabolism > Carbohydrate metabolism

Methylcitrate cycle (module M00982, complete in this genome):
1. Oxaloacetate + Propanoyl-CoA <=> 2-Methylcitrate. 2-Methylcitrate + CoA <=> Propanoyl-CoA + Oxaloacetate + H2O (R00931, EC 2.3.3.5). Catalysed by 2-methylcitrate synthase: EWM63_05425.
2. 2-Methylcitrate => 2-Methyl-trans-aconitate. 2-Methylcitrate <=> 2-Methyl-trans-aconitate + H2O (R11263, EC 4.2.1.117). Catalysed by 2-methylcitrate dehydratase (2-methyl-trans-aconitate forming): acnD (EWM63_05420).
3. 2-Methyl-trans-aconitate <=> (Z)-But-2-ene-1,2,3-tricarboxylate (R11264, EC 5.3.3.-). Catalysed by 2-methylaconitate isomerase: prpF (EWM63_05415).
4. (Z)-But-2-ene-1,2,3-tricarboxylate <=> (2S,3R)-3-Hydroxybutane-1,2,3-tricarboxylate. (2S,3R)-3-Hydroxybutane-1,2,3-tricarboxylate <=> (Z)-But-2-ene-1,2,3-tricarboxylate + H2O (R04425, EC 4.2.1.99). Catalysed by aconitate hydratase A / 2-methylisocitrate dehydratase: acnA (EWM63_20540).
5. (2S,3R)-3-Hydroxybutane-1,2,3-tricarboxylate <=> Succinate. (2S,3R)-3-Hydroxybutane-1,2,3-tricarboxylate <=> Pyruvate + Succinate (R00409, EC 4.1.3.30). Catalysed by isocitrate/methylisocitrate lyase: EWM63_01535; methylisocitrate lyase: prpB (EWM63_05430).
6. Succinate => Fumarate. Quinone + Succinate <=> Hydroquinone + Fumarate (R02164, EC 1.3.5.1). Catalysed by succinate dehydrogenase flavoprotein subunit: EWM63_20575; succinate dehydrogenase iron-sulfur subunit: EWM63_01045; succinate dehydrogenase cytochrome b subunit: sdhC (EWM63_01030), sdhC (EWM63_20565); succinate dehydrogenase membrane anchor subunit: sdhD (EWM63_01035), sdhD (EWM63_20570).
7. Fumarate => (S)-Malate. (S)-Malate <=> Fumarate + H2O (R01082, EC 4.2.1.2). Catalysed by fumarate hydratase, class II: fumC (EWM63_06365).
8. (S)-Malate => Oxaloacetate. (S)-Malate + Quinone <=> Oxaloacetate + Hydroquinone (R00361, EC 1.1.5.4). Catalysed by malate dehydrogenase (quinone): mqo (EWM63_02765).

Further reactions:
3-Oxopropanoate => Acetyl-CoA. 3-Oxopropanoate + CoA + NAD+ <=> Acetyl-CoA + CO2 + NADH + H+ (R00705, EC 1.2.1.18, 1.2.1.27). Catalysed by malonate-semialdehyde dehydrogenase (acetylating) / methylmalonate-semialdehyde dehydrogenase: EWM63_07780.
3-Oxopropanoate => Acetyl-CoA. 3-Oxopropanoate + CoA + NADP+ <=> Acetyl-CoA + CO2 + NADPH + H+ (R00706, EC 1.2.1.18). Catalysed by malonate-semialdehyde dehydrogenase (acetylating) / methylmalonate-semialdehyde dehydrogenase: EWM63_07780.
Propanoyl-CoA <=> Propionyladenylate. Propionyladenylate + CoA <=> AMP + Propanoyl-CoA (R00926, EC 6.2.1.1). Catalysed by acetyl-CoA synthetase: acs (EWM63_07065).
Propionyladenylate <=> Propanoate. ATP + Propanoate <=> Diphosphate + Propionyladenylate (R01354, EC 6.2.1.1). Catalysed by acetyl-CoA synthetase: acs.
Propanoate <=> Propanoyl-CoA. Acetyl-CoA + Propanoate <=> Acetate + Propanoyl-CoA (R00928, EC 2.8.3.1). Catalysed by propionate CoA-transferase: EWM63_18890.
Acetyl-CoA => Malonyl-CoA. ATP + Acetyl-CoA + HCO3- <=> ADP + Orthophosphate + Malonyl-CoA (R00742, EC 6.4.1.2). Catalysed by acetyl-CoA carboxylase, biotin carboxylase subunit: accC (EWM63_16915).
(S)-Methylmalonate semialdehyde => Propanoyl-CoA. (S)-Methylmalonate semialdehyde + CoA + NAD+ <=> Propanoyl-CoA + CO2 + NADH + H+ (R00935, EC 1.2.1.27). Catalysed by malonate-semialdehyde dehydrogenase (acetylating) / methylmalonate-semialdehyde dehydrogenase: EWM63_07780.
Succinate <=> Succinyl-CoA. ATP + Succinate + CoA <=> ADP + Orthophosphate + Succinyl-CoA (R00405, EC 6.2.1.5). Catalysed by succinyl-CoA synthetase alpha subunit: sucD (EWM63_15780).
(S)-Lactate <=> Lactoyl-CoA. Lactoyl-CoA + Propanoate <=> (S)-Lactate + Propanoyl-CoA (R01449, EC 2.8.3.1). Catalysed by propionate CoA-transferase: EWM63_18890.

Modules complete in this genome:
Methylcitrate cycle (M00982)
